Organism: Parastrongyloides trichosuri. Proteins placed by automatic annotation (unreviewed entries).

Sub-pathway: L-glutamate from 2-oxoglutarate and L-glutamine (NAD(+) route)
Step 1 of 1: glutamate synthase (NADH) (EC 1.4.1.14). Genes: A0A0N4ZIV0
  2 L-glutamate + NAD(+) = L-glutamine + 2-oxoglutarate + NADH + H(+) [RHEA:13753]

Pathway: L-glutamate biosynthesis via GLT pathway (amino-acid biosynthesis) in Parastrongyloides trichosuri.
